One subsystem of AGORA2 Staphylococcus vitulinus F1028, a genome-scale metabolic model of Staphylococcus vitulinus F1028, version 2.01: 4 reactions and 5 genes.

- 4-Aminobutanal + H2O + NAD+ → 4-Aminobutanoate + 2 H+ + NADH in the cytosol. Aminobutyraldehyde Dehydrogenase (EC 1.2.1.-, 1.2.1.19, 1.2.1.3), encoded by (g.25042.CDS.128 or g.25042.CDS.1614 or g.25042.CDS.2333) or g.25042.CDS.490. Rhea 19108; KEGG R02549; MetaNetX MNXR95191.
- 4-Aminobutanal + H2O + NADP+ ⇌ 4-Aminobutanoate + 2 H+ + NADPH in the cytosol. 4-Aminobutyraldehyde:nad[c]+ oxidoreductase (EC 1.2.1.3), encoded by g.25042.CDS.2333 or g.25042.CDS.128 or g.25042.CDS.1614. MetaNetX MNXR14923.
- L-aspartate + H+ → beta-alanine + CO2 in the cytosol. Aspartate 1-Decarboxylase (EC 4.1.1.11, 4.1.1.15), encoded by 1167632.5.1757.peg. Rhea 19500; KEGG R00489; MetaNetX MNXR96077.
- beta-Aminopropion aldehyde + H2O + NAD+ → beta-alanine + 2 H+ + NADH in the cytosol. Beta-Aminopropion Aldehyde:NAD+ Oxidoreductase, encoded by g.25042.CDS.1614 or g.25042.CDS.128 or g.25042.CDS.2333. MetaNetX MNXR95891.

Subsystem: Beta-alanine metabolism